MapMan bin: RNA processing > RNA homeostasis > NGD No-Go Decay
Species: Lotus japonicus
Database: MapMan bin assignment (MapMan store resource 543)
Identifier: 16.4.7
Parent bin: RNA processing > RNA homeostasis
Child terms with annotated genes: RNA processing > RNA homeostasis > NGD No-Go Decay > DOM34-HBS1 aberrant mRNA detection complex (3); RNA processing > RNA homeostasis > NGD No-Go Decay > Ribosome-associated Quality Control (RQC) complex (3); RNA processing > RNA homeostasis > NGD No-Go Decay > peptidyl-tRNA hydrolase (VMS1) (1)

RNA processing > RNA homeostasis > NGD No-Go Decay > DOM34-HBS1 aberrant mRNA detection complex (3):
- lotjagi1g1v0683200
- lotjagi4g1v0382500
- lotjagi5g1v0204100

RNA processing > RNA homeostasis > NGD No-Go Decay > Ribosome-associated Quality Control (RQC) complex (3):
lotjagi1g1v0111300 lotjagi3g1v0405900 lotjagi6g1v0262500

RNA processing > RNA homeostasis > NGD No-Go Decay > peptidyl-tRNA hydrolase (VMS1) (1):
lotjagi1g1v0463900
